Ether lipid metabolism - Leuresthes tenuis (California grunion)
KEGG pathway ltu00565
Organism: Leuresthes tenuis (California grunion) (Eukaryotes > Animals > Fishes > other Teleostei)
Derived from the reference map by orthology, which does not show that the pathway is active here.
Only part of this genome's gene assignments is listed here.
Class: Metabolism > Lipid metabolism

Reactions:
  1-(1-Alkenyl)-sn-glycero-3-phosphocholine => sn-Glycero-3-phosphocholine. 1-(1-Alkenyl)-sn-glycero-3-phosphocholine + H2O <=> Aldehyde + sn-Glycero-3-phosphocholine (R02745, EC 3.3.2.2). Catalysed by alkenylglycerophosphocholine hydrolase: tmem86b (140273515), tmem86a (140306874).
  sn-Glycero-3-phosphoethanolamine => 1-(1-Alkenyl)-sn-glycero-3-phosphoethanolamine. 1-(1-Alkenyl)-sn-glycero-3-phosphoethanolamine + H2O <=> Aldehyde + sn-Glycero-3-phosphoethanolamine (R03415, EC 3.3.2.2). Catalysed by alkenylglycerophosphocholine hydrolase: tmem86b, tmem86a.
  1-(1-Alkenyl)-sn-glycero-3-phosphoethanolamine => O-1-Alk-1-enyl-2-acyl-sn-glycero-3-phosphoethanolamine. Acyl-CoA + 1-(1-Alkenyl)-sn-glycero-3-phosphoethanolamine <=> CoA + O-1-Alk-1-enyl-2-acyl-sn-glycero-3-phosphoethanolamine (R04413, EC 2.3.1.121). Catalysed by lysophospholipid acyltransferase: lpcat4 (140281606).
  O-1-Alk-1-enyl-2-acyl-sn-glycero-3-phosphoethanolamine => 1-(1-Alkenyl)-sn-glycero-3-phosphoethanolamine. O-1-Alk-1-enyl-2-acyl-sn-glycero-3-phosphoethanolamine + H2O <=> 1-(1-Alkenyl)-sn-glycero-3-phosphoethanolamine + Carboxylate (R07379, EC 3.1.1.4). Catalysed by secretory phospholipase A2: pla2g10 (140273894), 140277344, pla2g3 (140277585), pla2g12a (140305052), 140305349, 140309245, pla2g1b (140310208), pla2g12b (140313191), proca1 (140313698); cytosolic phospholipase A2: 140274012, pla2g4ab (140311681); calcium-independent phospholipase A2: pla2g6 (140305704).
  1-(1-Alkenyl)-sn-glycero-3-phosphoethanolamine => 1-(1-Alkenyl)-sn-glycerol. 1-(1-Alkenyl)-sn-glycero-3-phosphoethanolamine + H2O <=> 1-(1-Alkenyl)-sn-glycerol + Ethanolamine phosphate (R07380, EC 3.1.4.-). Catalysed by ectonucleotide pyrophosphatase/phosphodiesterase family member 6: enpp6 (140318437).
  1-(1-Alkenyl)-sn-glycero-3-phosphoethanolamine => 1-(1-Alkenyl)-sn-glycero-3-phosphate. 1-(1-Alkenyl)-sn-glycero-3-phosphoethanolamine + H2O <=> 1-(1-Alkenyl)-sn-glycero-3-phosphate + Ethanolamine (R07388, EC 3.1.4.39). Catalysed by ectonucleotide pyrophosphatase/phosphodiesterase family member 2: enpp2l (140275286), enpp2 (140316940); lysophospholipase D: gdpd3a (140273917), gdpd1 (140314447).
  O-1-Alk-1-enyl-2-acyl-sn-glycero-3-phosphoethanolamine <=> 1-Alkenyl-2-acylglycerol. O-1-Alk-1-enyl-2-acyl-sn-glycero-3-phosphoethanolamine + CMP <=> 1-Alkenyl-2-acylglycerol + CDP-ethanolamine (R07384, EC 2.7.8.1). Catalysed by choline/ethanolamine phosphotransferase: cept1b (140303004).
  O-1-Alk-1-enyl-2-acyl-sn-glycero-3-phosphoethanolamine => 2-Acyl-1-(1-alkenyl)-sn-glycero-3-phosphate. O-1-Alk-1-enyl-2-acyl-sn-glycero-3-phosphoethanolamine + H2O <=> 2-Acyl-1-(1-alkenyl)-sn-glycero-3-phosphate + Ethanolamine (R07385, EC 3.1.4.4). Catalysed by phospholipase D1/2: pld1a (140269886), pld2 (140279421), pld1b (140284521); phospholipase D3/4: 140270788, pld3 (140313950), pld7 (140318396).
  1-Alkyl-2-acetyl-sn-glycerol => 2-Acetyl-1-alkyl-sn-glycero-3-phosphocholine. CDP-choline + 1-Alkyl-2-acetyl-sn-glycerol <=> CMP + 2-Acetyl-1-alkyl-sn-glycero-3-phosphocholine (R04321, EC 2.7.8.2). Catalysed by choline/ethanolamine phosphotransferase: cept1b.
  2-Acetyl-1-alkyl-sn-glycero-3-phosphocholine => 1-Organyl-2-lyso-sn-glycero-3-phosphocholine. 2-Acetyl-1-alkyl-sn-glycero-3-phosphocholine + H2O <=> 1-Organyl-2-lyso-sn-glycero-3-phosphocholine + Acetate (R04452, EC 3.1.1.47). Catalysed by platelet-activating factor acetylhydrolase IB subunit beta/gamma: pafah1b2 (140279750), pafah1b3 (140316188).
  1-Organyl-2-lyso-sn-glycero-3-phosphocholine => 2-Acetyl-1-alkyl-sn-glycero-3-phosphocholine. Acetyl-CoA + 1-Organyl-2-lyso-sn-glycero-3-phosphocholine <=> CoA + 2-Acetyl-1-alkyl-sn-glycero-3-phosphocholine (R03437, EC 2.3.1.67). Catalysed by lysophospholipid acyltransferase: lpcat4.
  1-Radyl-2-acyl-sn-glycero-3-phosphocholine => 1-Organyl-2-lyso-sn-glycero-3-phosphocholine. 1-Radyl-2-acyl-sn-glycero-3-phosphocholine + H2O <=> 1-Organyl-2-lyso-sn-glycero-3-phosphocholine + Carboxylate (R07387, EC 3.1.1.4). Catalysed by secretory phospholipase A2: pla2g10, 140277344, pla2g3, pla2g12a, 140305349, 140309245, pla2g1b, pla2g12b, proca1; cytosolic phospholipase A2: 140274012, pla2g4ab; calcium-independent phospholipase A2: pla2g6.
  1-Alkyl-2-acylglycerol => 1-Alkyl-2-acylglycerophosphoethanolamine. CDP-ethanolamine + 1-Alkyl-2-acylglycerol <=> CMP + 1-Alkyl-2-acylglycerophosphoethanolamine (R06364, EC 2.7.8.1). Catalysed by choline/ethanolamine phosphotransferase: cept1b.
  1-Alkyl-2-acylglycerophosphoethanolamine => O-1-Alk-1-enyl-2-acyl-sn-glycero-3-phosphoethanolamine. 1-Alkyl-2-acylglycerophosphoethanolamine + 2 Ferrocytochrome b5 + Oxygen + 2 H+ <=> O-1-Alk-1-enyl-2-acyl-sn-glycero-3-phosphoethanolamine + 2 Ferricytochrome b5 + 2 H2O (R04571, EC 1.14.19.77). Catalysed by plasmanylethanolamine desaturase: peds1b (140272400), peds1a (140307674).
  1-Alkyl-2-acylglycerol => 1-Radyl-2-acyl-sn-glycero-3-phosphocholine. 1-Alkyl-2-acylglycerol + CDP-choline <=> 1-Radyl-2-acyl-sn-glycero-3-phosphocholine + CMP (R07389, EC 2.7.8.2). Catalysed by choline/ethanolamine phosphotransferase: cept1b.
  Galactosyl-1-alkyl-2-acylglycerol => Seminolipid. 3'-Phosphoadenylyl sulfate + Galactosyl-1-alkyl-2-acylglycerol <=> Adenosine 3',5'-bisphosphate + Seminolipid (R10805, EC 2.8.2.11). Catalysed by galactosylceramide sulfotransferase: 140273933, gal3st1b (140276841), gal3st1a (140309155).
  Acylglycerone phosphate => O-Alkylglycerone phosphate. Acylglycerone phosphate + Long-chain alcohol <=> O-Alkylglycerone phosphate + Long-chain acid anion (R04311, EC 2.5.1.26). Catalysed by alkyldihydroxyacetonephosphate synthase: agps (140319401).
